Biotin metabolism - Rugositalea oryzae
KEGG pathway rhz00780
Organism: Rugositalea oryzae (Prokaryotes > Bacteria > Alphaproteobacteria > Rugositalea)
The steps and any description are KEGG's general ones. This genome's genes are matched to them by orthology.
Class: Metabolism > Metabolism of cofactors and vitamins

Biotin biosynthesis, pimeloyl-ACP/CoA => biotin (module M00123, complete in this genome):
1) Pimeloyl-[acyl-carrier protein] => 8-Amino-7-oxononanoate. Pimeloyl-[acyl-carrier protein] + L-Alanine <=> 8-Amino-7-oxononanoate + Acyl-carrier protein + CO2 (R10124, EC 2.3.1.47). Catalysed by 8-amino-7-oxononanoate synthase: RHPLAN_35950.
2) New starting compound: Pimeloyl-CoA => 8-Amino-7-oxononanoate. Pimeloyl-CoA + L-Alanine <=> 8-Amino-7-oxononanoate + CoA + CO2 (R03210, EC 2.3.1.47). Catalysed by 8-amino-7-oxononanoate synthase: RHPLAN_35950.
3) 8-Amino-7-oxononanoate => 7,8-Diaminononanoate. S-Adenosyl-L-methionine + 8-Amino-7-oxononanoate <=> S-Adenosyl-4-methylthio-2-oxobutanoate + 7,8-Diaminononanoate (R03231, EC 2.6.1.62). Catalysed by adenosylmethionine---8-amino-7-oxononanoate aminotransferase: RHPLAN_35960.
4) 7,8-Diaminononanoate => Dethiobiotin. ATP + 7,8-Diaminononanoate + CO2 <=> ADP + Orthophosphate + Dethiobiotin (R03182, EC 6.3.3.3). Catalysed by dethiobiotin synthetase: RHPLAN_35940.
5) Dethiobiotin => Biotin. Dethiobiotin + Sulfur donor + 2 S-Adenosyl-L-methionine + 2 e- + 2 H+ <=> Biotin + 2 L-Methionine + 2 5'-Deoxyadenosine (R01078, EC 2.8.1.6). Catalysed by biotin synthase: RHPLAN_13400.

Pimeloyl-ACP biosynthesis, BioC-BioH pathway, malonyl-ACP => pimeloyl-ACP (module M00572, partly present):
1) Malonyl-[acyl-carrier protein] => Malonyl-[acp] methyl ester. Reaction R09543. No gene is listed for this step.
2) Malonyl-[acp] methyl ester => 3-Ketoglutaryl-[acp] methyl ester. Malonyl-[acp] methyl ester + Malonyl-[acyl-carrier protein] <=> 3-Ketoglutaryl-[acp] methyl ester + CO2 + Acyl-carrier protein (R10115, EC 2.3.1.179, 2.3.1.41). Catalysed by 3-oxoacyl-[acyl-carrier-protein] synthase I: RHPLAN_03870; 3-oxoacyl-[acyl-carrier-protein] synthase II: RHPLAN_32140, RHPLAN_32150, RHPLAN_44920.
3) 3-Ketoglutaryl-[acp] methyl ester => 3-Hydroxyglutaryl-[acp] methyl ester. 3-Ketoglutaryl-[acp] methyl ester + NADPH + H+ <=> 3-Hydroxyglutaryl-[acp] methyl ester + NADP+ (R10116, EC 1.1.1.100). Catalysed by 3-oxoacyl-[acyl-carrier protein] reductase: RHPLAN_05570, RHPLAN_06370, RHPLAN_11070, RHPLAN_12160, RHPLAN_12950, RHPLAN_16350, RHPLAN_44040, RHPLAN_44940, RHPLAN_45270, RHPLAN_47620, RHPLAN_49570, RHPLAN_59470, RHPLAN_60130.
4) 3-Hydroxyglutaryl-[acp] methyl ester => Enoylglutaryl-[acp] methyl ester. 3-Hydroxyglutaryl-[acp] methyl ester <=> Enoylglutaryl-[acp] methyl ester + H2O (R10117, EC 4.2.1.59). Catalysed by 3-hydroxyacyl-[acyl-carrier-protein] dehydratase: RHPLAN_32160, RHPLAN_39140.
5) Enoylglutaryl-[acp] methyl ester => Glutaryl-[acp] methyl ester. Enoylglutaryl-[acp] methyl ester + NADPH + H+ <=> Glutaryl-[acp] methyl ester + NADP+ (R10118, EC 1.3.1.10). Catalysed by enoyl-[acyl-carrier protein] reductase I: RHPLAN_03880, RHPLAN_26310.
6) Glutaryl-[acp] methyl ester => 3-Ketopimeloyl-[acp] methyl ester. Glutaryl-[acp] methyl ester + Malonyl-[acyl-carrier protein] <=> 3-Ketopimeloyl-[acp] methyl ester + CO2 + Acyl-carrier protein (R10119, EC 2.3.1.179, 2.3.1.41). Catalysed by 3-oxoacyl-[acyl-carrier-protein] synthase I: RHPLAN_03870; 3-oxoacyl-[acyl-carrier-protein] synthase II: RHPLAN_32140, RHPLAN_32150, RHPLAN_44920.
7) 3-Ketopimeloyl-[acp] methyl ester => 3-Hydroxypimeloyl-[acp] methyl ester. 3-Ketopimeloyl-[acp] methyl ester + NADPH + H+ <=> 3-Hydroxypimeloyl-[acp] methyl ester + NADP+ (R10120, EC 1.1.1.100). Catalysed by 3-oxoacyl-[acyl-carrier protein] reductase: RHPLAN_05570, RHPLAN_06370, RHPLAN_11070, RHPLAN_12160, RHPLAN_12950, RHPLAN_16350, RHPLAN_44040, RHPLAN_44940, RHPLAN_45270, RHPLAN_47620, RHPLAN_49570, RHPLAN_59470, RHPLAN_60130.
8) 3-Hydroxypimeloyl-[acp] methyl ester => Enoylpimeloyl-[acp] methyl ester. 3-Hydroxypimeloyl-[acp] methyl ester <=> Enoylpimeloyl-[acp] methyl ester + H2O (R10121, EC 4.2.1.59). Catalysed by 3-hydroxyacyl-[acyl-carrier-protein] dehydratase: RHPLAN_32160, RHPLAN_39140.
9) Enoylpimeloyl-[acp] methyl ester => Pimeloyl-[acyl-carrier protein] methyl ester. Enoylpimeloyl-[acp] methyl ester + NADPH + H+ <=> Pimeloyl-[acyl-carrier protein] methyl ester + NADP+ (R10122, EC 1.3.1.10). Catalysed by enoyl-[acyl-carrier protein] reductase I: RHPLAN_03880, RHPLAN_26310.
10) Pimeloyl-[acyl-carrier protein] methyl ester => Pimeloyl-[acyl-carrier protein]. Reaction R09725. No gene is listed for this step.

Further reactions:
8-Amino-7-(carboxyamino)nonanoate => Dethiobiotin. 8-Amino-7-(carboxyamino)nonanoate + ATP <=> Dethiobiotin + ADP + Orthophosphate (R12934, EC 6.3.3.3). Catalysed by dethiobiotin synthetase: RHPLAN_35940.
Biotin => Biotinyl-5'-AMP. ATP + Biotin <=> Diphosphate + Biotinyl-5'-AMP (R01074, EC 6.3.4.15). Catalysed by BirA family transcriptional regulator, biotin operon repressor / biotin---[acetyl-CoA-carboxylase] ligase: RHPLAN_38900.
Biotinyl-5'-AMP => Holo-[carboxylase]. Biotinyl-5'-AMP + Apo-[carboxylase] <=> AMP + Holo-[carboxylase] (R05145, EC 6.3.4.15). Catalysed by BirA family transcriptional regulator, biotin operon repressor / biotin---[acetyl-CoA-carboxylase] ligase: RHPLAN_38900.
Biotin sulfoxide => Biotin. Biotin sulfoxide + NADPH + H+ <=> Biotin + NADP+ + H2O (R10127, EC 1.-.-.-). Catalysed by biotin/methionine sulfoxide reductase: RHPLAN_08930.

Modules complete in this genome:
Biotin biosynthesis, pimeloyl-ACP/CoA => biotin (M00123)
